MapMan bin: Cell division > cytokinesis > preprophase microtubule organization > TON1-TRM-PP2A (TTP) preprophase band formation complex
Species: Solanum tuberosum
Database: MapMan bin assignment (Mercator4 v7, UniTato)
Identifier: 12.4.1.2
Parent bin: Cell division > cytokinesis > preprophase microtubule organization
Child terms with annotated genes: Cell division > cytokinesis > preprophase microtubule organization > TON1-TRM-PP2A (TTP) preprophase band formation complex > component *(TON1) (3); Cell division > cytokinesis > preprophase microtubule organization > TON1-TRM-PP2A (TTP) preprophase band formation complex > component *(TRM) (2); Cell division > cytokinesis > preprophase microtubule organization > TON1-TRM-PP2A (TTP) preprophase band formation complex > PP2A protein phosphatase subcomplex (14)

Cell division > cytokinesis > preprophase microtubule organization > TON1-TRM-PP2A (TTP) preprophase band formation complex > component *(TON1) (3):
- Soltu.DM.04G019020
- Soltu.DM.04G019030
- Soltu.DM.04G006100

Cell division > cytokinesis > preprophase microtubule organization > TON1-TRM-PP2A (TTP) preprophase band formation complex > component *(TRM) (2):
Soltu.DM.02G030780 Soltu.DM.03G029140

Cell division > cytokinesis > preprophase microtubule organization > TON1-TRM-PP2A (TTP) preprophase band formation complex > PP2A protein phosphatase subcomplex (14):
- Soltu.DM.05G006870
- Soltu.DM.06G030540
- Soltu.DM.05G002820
- Soltu.DM.01G001500
- Soltu.DM.01G022380
- Soltu.DM.02G012810
- Soltu.DM.01G013460
- Soltu.DM.01G028660
- Soltu.DM.04G000130
- Soltu.DM.04G001870
- Soltu.DM.06G006220
- Soltu.DM.11G022980
- Soltu.DM.06G025160
- Soltu.DM.01G010360
